AGORA2 Micrococcus luteus NDB3Y10: Vitamin B12 metabolism
Organism: Micrococcus luteus NDB3Y10
10 reactions and 1 gene.
Reactions are grouped by the subsystem they have in other AGORA2 strains.

reaction | equation | compartment | EC | gene rule | PMID
Cobinamide adenyltransferase | ATP + Cobinamide + H+ <-> Adenosyl cobinamide + triphosphate(5-) | cytoplasm | 2.5.1.17 | - | -
Adenosyl cobinamide kinase | Adenosyl cobinamide + ATP -> Adenosyl cobinamide phosphate + ADP + H+ | cytoplasm | 2.7.1.156 | - | -
Adenosyl cobinamide phosphate guanyltransferase | Adenosyl cobinamide phosphate + GTP + H+ -> Adenosine-GDP-cobinamide + Diphosphate | cytoplasm | 2.7.1.156 | - | -
Adenosylcobalamin 5-phosphate synthase | Adenosine-GDP-cobinamide + N1-(alpha-D-ribosyl)-5,6-dimethylbenzimidazole -> Adenosylcobalamin + GMP + H+ | cytoplasm | 3.1.3.73 | - | -
Oxygen Independent coproporphyrinogen-III oxidase | 2 S-Adenosyl-L-methionine + Coproporphyrinogen III -> 2 CO2 + 2 5-Deoxyadenosine + 2 L-methionine + Protoporphyrinogen IX | cytoplasm | 1.3.99.22 | - | -
alpha-ribazole 5-phosphate phosphatase | N1-(5-Phospho-alpha-D-ribosyl)-5,6-dimethylbenzimidazole + H2O -> phosphate + N1-(alpha-D-ribosyl)-5,6-dimethylbenzimidazole | cytoplasm | 3.1.3.- | - | -
S adenosyl L methionine uroporphyrinogen III C methyltransferase | S-Adenosyl-L-methionine + Uroporphyrinogen III <-> S-Adenosyl-L-homocysteine + H+ + Precorrin 1 | cytoplasm | - | Micrococcus_luteus_NDB3Y10__.RAST.CDS.2058 | -
S adenosyl L methionine precorrin 1 C methyltransferase | S-Adenosyl-L-methionine + Precorrin 1 <-> S-Adenosyl-L-homocysteine + dihydrosirohydrochlorin | cytoplasm | - | Micrococcus_luteus_NDB3Y10__.RAST.CDS.2058 | -
sirohydrochlorin dehydrogenase (NAD) | dihydrosirohydrochlorin + NAD+ -> H+ + NADH + sirohydrochlorin | cytoplasm | 1.3.1.76, 2.1.1.107 | - | -
sirohydrochlorin ferrochelatase | Fe2+ + sirohydrochlorin -> 3 H+ + Siroheme | cytoplasm | 2.1.1.107, 1.3.1.76, 4.99.1.4 | - | -